Organism: Butyricicoccus pullicaecorum 1.2. Proteins placed by automatic annotation (unreviewed entries).

Sub-pathway: prephenate from chorismate
Step 1 of 1: chorismate mutase (EC 5.4.99.5); prephenate dehydratase (EC 4.2.1.51). Genes: HMPREF1526_00136 (R8W8I2)
  chorismate = prephenate [RHEA:13897]
  prephenate + H(+) = 3-phenylpyruvate + CO2 + H2O [RHEA:21648]

Pathway: prephenate biosynthesis (metabolic intermediate biosynthesis) in Butyricicoccus pullicaecorum 1.2.
